Nucleotide metabolism > purines > GMP biosynthesis > AMP deaminase activities > N6-methylated-AMP deaminase (MAPDA/ADAL)
Acer truncatum, MapMan bin assignment (PLAZA 5.0)

Identifier: 6.1.2.1.2
Parent bin: Nucleotide metabolism > purines > GMP biosynthesis > AMP deaminase activities

Genes assigned to this bin (1):
- Atru.chr10.2176
